Target: NUDT21
Organism: Homo sapiens
Evidence: text mining, prediction, high-throughput screens or automatic expansion of pathway diagrams; not curated as such by hand
Identifier: O43809
Protein name: Cleavage and polyadenylation specificity factor subunit 5

Text-mined or predicted regulation:
- Transcription factors without a cited paper, each regulates transcription of NUDT21: CEBPZ [ReMap, DoRothEA confidence D]